MapMan bin: Redox homeostasis > thiol-based redox regulation > thioredoxin reductase activities > ferredoxin-dependent thioredoxin reductase (FTR) complex
Species: Ananas comosus
Database: MapMan bin assignment (PLAZA 5.0)
Identifier: 10.4.1.2
Parent bin: Redox homeostasis > thiol-based redox regulation > thioredoxin reductase activities
Child terms with annotated genes: Redox homeostasis > thiol-based redox regulation > thioredoxin reductase activities > ferredoxin-dependent thioredoxin reductase (FTR) complex > subunit alpha (6); Redox homeostasis > thiol-based redox regulation > thioredoxin reductase activities > ferredoxin-dependent thioredoxin reductase (FTR) complex > subunit beta (1)

Redox homeostasis > thiol-based redox regulation > thioredoxin reductase activities > ferredoxin-dependent thioredoxin reductase (FTR) complex > subunit alpha (6):
- Aco021142
- Aco023917
- Aco029558
- Aco030304
- Aco031742
- LOC109707933 (ferredoxin-thioredoxin reductase, variable chain-like)

Redox homeostasis > thiol-based redox regulation > thioredoxin reductase activities > ferredoxin-dependent thioredoxin reductase (FTR) complex > subunit beta (1):
- Aco015269
